L-phenylalanine biosynthesis in Steroidobacter agaridevorans

Class: Amino-acid biosynthesis. Proteins placed by automatic annotation (unreviewed entries).

Sub-pathway: phenylpyruvate from prephenate
Step 1 of 1: prephenate dehydratase (EC 4.2.1.51); chorismate mutase (EC 5.4.99.5). Genes: pheA (GCM10011487_63140, A0A829YLK4)
  prephenate + H(+) = 3-phenylpyruvate + CO2 + H2O [RHEA:21648]
  chorismate = prephenate [RHEA:13897]
